Organism: Pisum sativum
Source: MapMan bin assignment (PLAZA 5.0)

Glucosinolate biosynthesis (9):
Psat1g213720, Psat2g017360, Psat5g143400, Psat5g198360, Psat5g198400, Psat5g304040, Psat6g107560, Psat7g101520, Psat7g255640

Glucosinolate degradation (1):
Psat7g186680

MapMan bin: Clade-specific metabolism > Brassicaceae
Identifier: 30.1
Parent bin: Clade-specific metabolism
Child terms with annotated genes: Clade-specific metabolism > Brassicaceae > glucosinolate biosynthesis (9); Clade-specific metabolism > Brassicaceae > glucosinolate degradation (1)
